Cellular respiration > oxidative phosphorylation > NADH dehydrogenase complex > module P (proton translocation) > component ND5/NQO12
Zea mays, MapMan bin assignment (MapMan store resource 537)

Identifier: 2.4.1.3.6
Parent bin: Cellular respiration > oxidative phosphorylation > NADH dehydrogenase complex > module P (proton translocation)

Genes assigned to this bin (2):
- grmzm5g834128
- q6r9h4
